Pseudomonas sessilinigenes CMR12a

Carbohydrate-active enzymes of this genome, by CAZy family (locus or protein name [GenBank protein]).
Taxonomy ID: 658629
Lineage: cellular organisms; Bacteria; Pseudomonadati; Pseudomonadota; Gammaproteobacteria; Pseudomonadales; Pseudomonadaceae; Pseudomonas; Pseudomonas chlororaphis group
Glycoside Hydrolases (GH) in 38 proteins; GlycosylTransferases (GT) in 43 proteins; Polysaccharide Lyases (PL) in 3 proteins; Carbohydrate Esterases (CE) in 4 proteins; Auxiliary Activitys (AA) in 1 proteins; Carbohydrate-Binding Modules (CBM) in 9 proteins

GH3
  C4K39_1405 [AZC23098.1]
  C4K39_2054 [AZC23738.1]
GH13
  C4K39_5205 [AZC26850.1]
  C4K39_5198 [AZC26843.1]
  C4K39_5206 [AZC26851.1]
  C4K39_4695 [AZC26341.1]
GH15
  C4K39_6033 [AZC27670.1]
GH17
  C4K39_1781 [AZC23472.1]
GH17+GT2
  C4K39_1170 [AZC22865.1]
GH18
  C4K39_1232 [AZC22927.1]
GH18+CBM12
  C4K39_2138 [AZC23813.1]
GH19
  C4K39_5398 (fragment) [AZC27041.1]
  C4K39_1268 [AZC22963.1]
  C4K39_1552 [AZC23243.1]
GH23
  C4K39_2037 [AZC23721.1]
  C4K39_1079 [AZC22774.1]
  C4K39_6203 [AZC27835.1]
GH23+CBM50+CBM50
  C4K39_2778 [AZC24452.1]
GH33
  C4K39_5801 [AZC27441.1]
GH39
  C4K39_6131 [AZC27763.1]
GH50
  C4K39_1340 [AZC23033.1]
GH73
  C4K39_1687 [AZC23378.1]
GH77
  C4K39_5197 [AZC26842.1]
GH102
  C4K39_3874 [AZC25542.1]
GH103
  C4K39_4206 [AZC25864.1]
  C4K39_4199 [AZC25857.1]
GH186
  C4K39_0415 [AZC22120.1]
  C4K39_1124 [AZC22819.1]
GHnc
  C4K39_5644 [AZC27285.1]
  C4K39_3140 [AZC24814.1]
  C4K39_3091 [AZC24765.1]
  C4K39_0248 [AZC21955.1]
  C4K39_1876 [AZC23561.1]
  C4K39_4200 [AZC25858.1]
GT2
  C4K39_0166 [AZC21874.1]
  C4K39_5063 [AZC26708.1]
  C4K39_0416 [AZC22121.1]
  C4K39_5091 [AZC26736.1]
  C4K39_5050 [AZC26695.1]
  C4K39_0478 [AZC22183.1]
  C4K39_1040 [AZC22735.1]
  C4K39_0520 [AZC22225.1]
  C4K39_5092 [AZC26737.1]
  C4K39_6137 [AZC27769.1]
  C4K39_6234 [AZC27866.1]
GT2+GT2+GT2
  C4K39_1698 [AZC23389.1]
GT2+GT2+GT4
  C4K39_1690 [AZC23381.1]
GT4
  C4K39_0509 [AZC22214.1]
  C4K39_0515 [AZC22220.1]
  C4K39_5089 [AZC26734.1]
  C4K39_0519 [AZC22224.1]
  C4K39_0960 [AZC22655.1]
  C4K39_6133 [AZC27765.1]
  C4K39_6130 [AZC27762.1]
  C4K39_6132 [AZC27764.1]
GT5
  C4K39_5195 [AZC26840.1]
GT9
  C4K39_0507 [AZC22212.1]
  C4K39_0508 [AZC22213.1]
GT19
  C4K39_1193 [AZC22888.1]
GT28
  C4K39_4569 [AZC26216.1]
GT30
  C4K39_0531 [AZC22236.1]
GT35
  C4K39_0396 [AZC22101.1]
GT51
  C4K39_0448 [AZC22153.1]
  C4K39_4394 [AZC26048.1]
  C4K39_2696 [AZC24370.1]
  C4K39_3811 [AZC25479.1]
GT83
  C4K39_5053 [AZC26698.1]
  C4K39_3413 [AZC25081.1]
GT104
  C4K39_6183 [AZC27815.1]
GT119
  C4K39_4568 [AZC26215.1]
  C4K39_4198 [AZC25856.1]
GT121
  C4K39_0521 [AZC22226.1]
  C4K39_5090 [AZC26735.1]
GTnc
  C4K39_2840 [AZC24514.1]
  C4K39_1702 [AZC23393.1]
PL5
  C4K39_1034 [AZC22729.1]
PL7
  C4K39_3885 [AZC25553.1]
  C4K39_3054 [AZC24728.1]
CE4
  C4K39_6299 [AZC27931.1]
CE4+GH153
  C4K39_0165 [AZC21873.1]
CE9
  C4K39_1085 [AZC22780.1]
CE11
  C4K39_4575 [AZC26222.1]
AA10
  C4K39_2137 [AZC23812.1]
CBM48+GH13
  C4K39_5196 [AZC26841.1]
  C4K39_5204 [AZC26849.1]
  C4K39_5200 [AZC26845.1]
CBM50
  C4K39_3021 [AZC24695.1]
  C4K39_1211 [AZC22906.1]
  C4K39_0299 [AZC22006.1]
  C4K39_0558 [AZC22263.1]